Pentose and glucuronate interconversions - Aneurinibacillus thermoaerophilus
KEGG pathway athe00040
Organism: Aneurinibacillus thermoaerophilus (Prokaryotes > Bacteria > Bacilli > Aneurinibacillus)
Projected from a reference pathway through KEGG orthologs, so not all of it need apply to this organism.
Class: Metabolism > Carbohydrate metabolism

## Reactions
* UDP-glucose <=> UDP-glucuronate. UDP-glucose + H2O + 2 NAD+ <=> UDP-glucuronate + 2 NADH + 2 H+ (R00286, EC 1.1.1.22). Catalysed by UDPglucose 6-dehydrogenase: K3F53_00430, K3F53_10260, K3F53_12875.
* 2,5-Dioxopentanoate => 2-Oxoglutarate. 2,5-Dioxopentanoate + NAD+ + H2O <=> 2-Oxoglutarate + NADH + H+ (R11768, EC 1.2.1.-). Catalysed by alpha-ketoglutaric semialdehyde dehydrogenase: K3F53_06105.
* D-Ribulose 5-phosphate <=> D-Xylulose 5-phosphate (R01529, EC 5.1.3.1). Catalysed by ribulose-phosphate 3-epimerase: rpe (K3F53_11905).
* D-Ribulose 1-phosphate <=> Glycerone phosphate + Glycolaldehyde (R12696, EC 4.1.2.17). Catalysed by L-fuculose-phosphate aldolase: K3F53_05315.
